A KEGG organism pathway
Organism: Chaetura pelagica (chimney swift) (Eukaryotes > Animals > Birds > other Neoaves)
Projected from a reference pathway through KEGG orthologs, so not all of it need apply to this organism.

[Reactions]
* Ammonia => Carbamoyl phosphate. 2 ATP + Ammonia + CO2 + H2O <=> 2 ADP + Orthophosphate + Carbamoyl phosphate (R00149, EC 6.3.4.16). Catalysed by carbamoyl-phosphate synthase (ammonia): CPS1 (104388101).
* Ammonia => L-Glutamine. ATP + L-Glutamate + Ammonia <=> ADP + Orthophosphate + L-Glutamine (R00253, EC 6.3.1.2). Catalysed by glutamine synthetase: 104385848, GLUL (104386094).
* L-Glutamate <=> Ammonia. L-Glutamate + NAD+ + H2O <=> 2-Oxoglutarate + Ammonia + NADH + H+ (R00243, EC 1.4.1.3). Catalysed by glutamate dehydrogenase (NAD(P)+): GLUD1 (104391806).
* L-Glutamate <=> Ammonia. L-Glutamate + NADP+ + H2O <=> 2-Oxoglutarate + Ammonia + NADPH + H+ (R00248, EC 1.4.1.3). Catalysed by glutamate dehydrogenase (NAD(P)+): GLUD1.
* CO2 => HCO3-. HCO3- + H+ <=> CO2 + H2O (R10092, EC 4.2.1.1). Catalysed by carbonic anhydrase: CA12 (104385876), CA8 (104386906), 104388796, CA5A (104391761), CA6 (104395545), CA7 (104396342), 104396558, 104396634, 104396635, CA9 (104398644); carbonic anhydrase 2: 104396560; carbonic anhydrase 4: CA4 (104398896).

[Compounds on the reference map, across all species]
Oxygen; CO2; Ammonia; L-Glutamate; Formate; L-Glutamine; Nitrite; Carbamoyl phosphate; Hydroxylamine; Nitrate; HCO3-; Formamide; Nitric oxide; Nitrogen; Nitrile; Nitrous oxide; Cyanate; Carbamate; Hydrazine; Nitroalkane

Name of this pathway: Nitrogen metabolism - Chaetura pelagica (chimney swift)
KEGG pathway cpea00910
Class: Metabolism > Energy metabolism

The biological process of the nitrogen cycle is a complex interplay among different microorganisms catalyzing different reactions, where nitrogen is found in various oxidation states ranging from +5 in nitrate to -3 in ammonia. The core nitrogen cycle involves four reduction pathways and two oxidation pathways. Nitrogen fixation is the process of reducing atmospheric molecular nitrogen to ammonia, a biologically useful reduced form incorporated into amino acids and other vital compounds. The ability of fixing atmospheric nitrogen by the nitrogenase enzyme complex is present in restricted prokaryotes (diazotrophs). The other reduction pathways are assimilatory nitrate reduction and dissimilatory nitrate reduction both for conversion to ammonia, and denitrification. Denitrification is a respiration in which nitrate or nitrite is reduced as a terminal electron acceptor under low oxygen or anoxic conditions, producing gaseous nitrogen compounds (N2, NO and N2O) to the atmosphere. The two oxidation pathways are nitrification and anaerobic ammonium oxidation (anammox). Nitrification is the oxidation of ammonia (NH3) with oxygen into nitrite followed by the oxidation of nitrite into nitrate. The first step is performed by ammonia-oxidizing microorganisms (e.g., Nitrosomonas and Nitrosococcus) and the second step by nitrite-oxidizing microorganisms (e.g., Nitrobacter). Anammox is a biochemical process of oxidizing ammonium (NH4+) into dinitrogen gas (N2) using nitrite as an electron acceptor. It occurs in the anammoxosome, a membrane bound compartment inside the cytoplasm, of anammox bacteria (e.g., Planctomycetes).

[Related pathways]
* Arginine biosynthesis; Alanine, aspartate and glutamate metabolism; Glyoxylate and dicarboxylate metabolism
